# Sulfur metabolism - Brugia malayi (filaria)
KEGG pathway bmy00920
Organism: Brugia malayi (filaria) (Eukaryotes > Animals > other Ecdysozoa > Nematodes)
Genes are placed on KEGG's reference pathway by orthology. The organism may not use every step.
Only part of this genome's gene assignments is listed here.
Class: Metabolism > Energy metabolism

## Reactions
* Sulfate <=> Adenylyl sulfate. ATP + Sulfate <=> Diphosphate + Adenylyl sulfate (R00529, EC 2.7.7.4). Catalysed by 3'-phosphoadenosine 5'-phosphosulfate synthase: Bma-pps-1 (BM_BM5794).
* Adenylyl sulfate => 3'-Phosphoadenylyl sulfate. ATP + Adenylyl sulfate <=> ADP + 3'-Phosphoadenylyl sulfate (R00509, EC 2.7.1.25). Catalysed by 3'-phosphoadenosine 5'-phosphosulfate synthase: Bma-pps-1.
* 3'-Phosphoadenylyl sulfate => Adenylyl sulfate. 3'-Phosphoadenylyl sulfate + H2O <=> Adenylyl sulfate + Orthophosphate (R00508, EC 3.1.3.7). Catalysed by 3'(2'), 5'-bisphosphate nucleotidase: Bma-bpnt-1 (BM_BM7472); Golgi-resident PAP phosphatase: Bma-gpap-1 (BM_BM6286).
* Sulfite => Sulfate. Sulfite + Oxygen + H2O <=> Sulfate + Hydrogen peroxide (R00533, EC 1.8.3.1). Catalysed by sulfite oxidase: Bma-suox-1 (BM_BM4642).
* S-Sulfanylglutathione => Sulfite. S-Sulfanylglutathione + Oxygen + H2O <=> Glutathione + Sulfite (R08678, EC 1.13.11.18). Catalysed by sulfur dioxygenase: Bma-ethe-1 (BM_BM2530).
* Thiosulfate => Sulfite. Thiosulfate + Cyanide ion <=> Sulfite + Thiocyanate (R01931, EC 2.8.1.1). Catalysed by thiosulfate/3-mercaptopyruvate sulfurtransferase: Bma-mpst-1 (BM_BM3038).
